Organism: Equus asinus. Proteins placed by automatic annotation (unreviewed entries).

Member: palmitoyl-CoA hydrolase (EC 3.1.2.2). Genes: ACOT11 (A0A8C4M3T6)
  hexadecanoyl-CoA + H2O = hexadecanoate + CoA + H(+) [RHEA:16645]
  tetradecanoyl-CoA + H2O = tetradecanoate + CoA + H(+) [RHEA:40119]
  dodecanoyl-CoA + H2O = dodecanoate + CoA + H(+) [RHEA:30135]
  butanoyl-CoA + H2O = butanoate + CoA + H(+) [RHEA:40111]
Member: unspecific monooxygenase (EC 1.14.14.1). Genes: CYP2E1 (A0A8C4MEY9)
  an organic molecule + reduced [NADPH--hemoprotein reductase] + O2 = an alcohol + oxidized [NADPH--hemoprotein reductase] + H2O + H(+) [RHEA:17149]
  (5Z,8Z,11Z,14Z,17Z)-eicosapentaenoate + reduced [NADPH--hemoprotein reductase] + O2 = 19-hydroxy-(5Z,8Z,11Z,14Z,17Z)-eicosapentaenoate + oxidized [NADPH--hemoprotein reductase] + H2O + H(+) [RHEA:39787]
  (5Z,8Z,11Z)-eicosatrienoate + reduced [NADPH--hemoprotein reductase] + O2 = 19-hydroxy-(5Z,8Z,11Z)-eicosatrienoate + oxidized [NADPH--hemoprotein reductase] + H2O + H(+) [RHEA:50076]
  dodecanoate + reduced [NADPH--hemoprotein reductase] + O2 = 11-hydroxydodecanoate + oxidized [NADPH--hemoprotein reductase] + H2O + H(+) [RHEA:39751]
  (4Z,7Z,10Z,13Z,16Z,19Z)-docosahexaenoate + reduced [NADPH--hemoprotein reductase] + O2 = 21-hydroxy-(4Z,7Z,10Z,13Z,16Z,19Z)-docosahexaenoate + oxidized [NADPH--hemoprotein reductase] + H2O + H(+) [RHEA:50088]
  tetradecanoate + reduced [NADPH--hemoprotein reductase] + O2 = 13-hydroxytetradecanoate + oxidized [NADPH--hemoprotein reductase] + H2O + H(+) [RHEA:50096]
Other members. Genes: PEDS1 (A0A8C4N646)

Pathway: fatty acid metabolism (lipid metabolism) in Equus asinus.
